Organism: Ananas comosus
Source: MapMan bin assignment (PLAZA 5.0)

Component (1):
- Aco010440

Component ATG2 (1):
LOC109712176

Component ATG18 (6):
- Aco001655
- Aco001884
- Aco014476
- Aco014930
- LOC109708851 (autophagy-related protein 18c-like)
- LOC109711515 (autophagy-related protein 18b)

MapMan bin: Protein homeostasis > autophagy > phagophore expansion > membrane shuttling > ATG9-2-18 membrane-recruiting complex
Identifier: 19.3.3.5.1
Parent bin: Protein homeostasis > autophagy > phagophore expansion > membrane shuttling
Child terms with annotated genes: Protein homeostasis > autophagy > phagophore expansion > membrane shuttling > ATG9-2-18 membrane-recruiting complex > component ATG9 (1); Protein homeostasis > autophagy > phagophore expansion > membrane shuttling > ATG9-2-18 membrane-recruiting complex > component ATG2 (1); Protein homeostasis > autophagy > phagophore expansion > membrane shuttling > ATG9-2-18 membrane-recruiting complex > component ATG18 (6)
